RNA polymerase in Thalassomonas viridans XOM25

Genome GCF_000948985.2 (Gammaproteobacteria); 7 of 16 orthologous groups present.

- RpoA, DNA-directed RNA polymerase, alpha subunit/40 kD subunit (COG0202): SG34_RS02060 (WP_044841764.1, 329 aa)
- RpoB, DNA-directed RNA polymerase, beta subunit/140 kD subunit (COG0085): SG34_RS01830 (WP_044842188.1, 1342 aa)
- RpoC, DNA-directed RNA polymerase, beta' subunit/160 kD subunit (COG0086): SG34_RS01835 (WP_044842189.1, 1405 aa)
- RpoD, DNA-directed RNA polymerase, sigma subunit (sigma70/sigma32) (COG0568): SG34_RS00535 (WP_044838408.1, 287 aa), SG34_RS04490 (WP_044841046.1, 617 aa), SG34_RS05635 (WP_044837750.1, 308 aa)
- RpoE, DNA-directed RNA polymerase specialized sigma subunit, sigma24 family (COG1595): SG34_RS05465 (WP_044842111.1, 190 aa), SG34_RS05990 (WP_084723956.1, 196 aa), SG34_RS10090 (WP_044842591.1, 317 aa), SG34_RS14700 (WP_044840196.1, 204 aa), SG34_RS14710 (WP_044840161.1, 184 aa), SG34_RS15335 (WP_044840929.1, 186 aa), SG34_RS15340 (WP_044840928.1, 206 aa), SG34_RS18520 (WP_201778207.1, 54 aa), SG34_RS18525 (WP_201778206.1, 117 aa), SG34_RS20520 (WP_269082337.1, 192 aa), SG34_RS21515 (WP_201778265.1, 188 aa), SG34_RS22270 (WP_044838446.1, 182 aa), SG34_RS23120 (WP_084723732.1, 212 aa), SG34_RS24475 (WP_152647447.1, 202 aa), SG34_RS25620 (WP_236701230.1, 185 aa), SG34_RS26660 (WP_053046636.1, 194 aa), SG34_RS28965 (WP_053046881.1, 188 aa), SG34_RS29135 (WP_044840901.1, 240 aa), SG34_RS30310 (WP_044840878.1, 160 aa), SG34_RS32575 (WP_044840625.1, 201 aa), SG34_RS32810 (WP_044838587.1, 238 aa), SG34_RS33110 (WP_044839827.1, 185 aa), SG34_RS33680 (WP_044841019.1, 187 aa)
- RpoN, DNA-directed RNA polymerase specialized sigma subunit, sigma54 homolog (COG1508): SG34_RS24330 (WP_044841990.1, 506 aa)
- FliA, DNA-directed RNA polymerase specialized sigma subunit (COG1191): SG34_RS21835 (WP_044836591.1, 231 aa), SG34_RS28635 (WP_084724161.1, 238 aa)
Not found in this genome: RpoE (COG3343), RpoEps (COG5503), RpoF (COG1460), RpoZ (COG1758), RPB5 (COG2012), RPB7 (COG1095), RPB9 (COG1594), RPB11 (COG1761), RPC10 (COG1996)
